Organism: Pollutimonas subterranea. Proteins placed by automatic annotation (unreviewed entries).

Sub-pathway: GMP from XMP (L-Gln route)
Step 1 of 1: GMP synthase (glutamine-hydrolyzing) (EC 6.3.5.2). Genes: guaA (CR159_17030, A0A2N4U0Z2)
  XMP + L-glutamine + ATP + H2O = GMP + L-glutamate + AMP + diphosphate + 2 H(+) [RHEA:11680]

Pathway: GMP biosynthesis (purine metabolism) in Pollutimonas subterranea.
